Methylamine degradation in Micromonospora citrea

Class: One-carbon metabolism. Proteins placed by automatic annotation (unreviewed entries).

Other members. Genes: GA0070606_1021 (A0A1C6TXR1), GA0070606_2023 (A0A1C6UFR7), GA0070606_4060 (A0A1C6VFM2)
